A KEGG organism pathway
Organism: Pseudoalteromonas marina (Prokaryotes > Bacteria > other Gammaproteobacteria > Pseudoalteromonas)
Derived from the reference map by orthology, which does not show that the pathway is active here.

[Reaction sequence 1 (genes listed for only part of it)]
(1) L-Histidine => Urocanate. L-Histidine <=> Urocanate + Ammonia (R01168, EC 4.3.1.3). Catalysed by histidine ammonia-lyase: hutH (CPA52_14465).
(2) Urocanate => 4-Imidazolone-5-propanoate. 4-Imidazolone-5-propanoate <=> Urocanate + H2O (R02914, EC 4.2.1.49). Catalysed by urocanate hydratase: CPA52_14460.
(3) 4-Imidazolone-5-propanoate => N-Formimino-L-glutamate. 4-Imidazolone-5-propanoate + H2O <=> N-Formimino-L-glutamate (R02288, EC 3.5.2.7). Catalysed by imidazolonepropionase: CPA52_14450.
(4) N-Formimino-L-glutamate => N-Formyl-L-glutamate. Reaction R02286. No gene is listed for this step.
(5) N-Formyl-L-glutamate => L-Glutamate. Reaction R00525. No gene is listed for this step.
Alternative to steps 4-5: N-Formimino-L-glutamate => L-Glutamate. N-Formimino-L-glutamate + H2O <=> L-Glutamate + Formamide (R02285, EC 3.5.3.8). Catalysed by formiminoglutamase: CPA52_14440.

[Further reactions]
N-Methylhistamine => Methylimidazole acetaldehyde. N-Methylhistamine + H2O + Oxygen <=> Methylimidazole acetaldehyde + Ammonia + Hydrogen peroxide (R04674, EC 1.4.3.4). Catalysed by monoamine oxidase: CPA52_06930.

This pathway is Histidine metabolism - Pseudoalteromonas marina.
KEGG pathway pmaa00340
Class: Metabolism > Amino acid metabolism

[Modules complete in this genome]
Histidine degradation, histidine => N-formiminoglutamate => glutamate (M00045)
